MapMan bin: amino acid metabolism > synthesis > aspartate family > misc > homoserine > bifunctional aspartate kinase/homoserine dehydrogenase;amino acid metabolism > synthesis
Species: Chlamydomonas reinhardtii
Database: MapMan bin assignment (MapMan 3, JGI v5.5)
Parent bin: amino acid metabolism > synthesis > aspartate family > misc > homoserine > bifunctional aspartate kinase/homoserine dehydrogenase;amino acid metabolism
Child terms with annotated genes: amino acid metabolism > synthesis > aspartate family > misc > homoserine > bifunctional aspartate kinase/homoserine dehydrogenase;amino acid metabolism > synthesis > aspartate family (2)

amino acid metabolism > synthesis > aspartate family > misc > homoserine > bifunctional aspartate kinase/homoserine dehydrogenase;amino acid metabolism > synthesis > aspartate family (2):
- CHLRE_02g109550v5 (uncharacterized protein)
- CHLRE_18g749447v5 (uncharacterized protein)
